A KEGG organism pathway
Organism: Azospirillum ramasamyi (Prokaryotes > Bacteria > Alphaproteobacteria > Azospirillum)
Genes are placed on KEGG's reference pathway by orthology. The organism may not use every step.

Genes
- DM194_00455: 30S ribosomal protein S1 [K02945]
- rpsB (DM194_03935): 30S ribosomal protein S2 [K02967]
- DM194_01620: 30S ribosomal protein S3 [K02982]
- DM194_09035: 30S ribosomal protein S4 [K02986]
- DM194_01675: 30S ribosomal protein S5 [K02988]
- DM194_06540: 30S ribosomal protein S6 [K02990]
- DM194_01570: 30S ribosomal protein S7 [K02992]
- DM194_01660: 30S ribosomal protein S8 [K02994]
- DM194_15330: 30S ribosomal protein S9 [K02996]
- DM194_01585: 30S ribosomal protein S10 [K02946]
- DM194_07025: 30S ribosomal protein S11 [K02948]
- DM194_01565: 30S ribosomal protein S12 [K02950]
- DM194_07030: 30S ribosomal protein S13 [K02952]
- DM194_01655: 30S ribosomal protein S14 [K02954]
- DM194_11885: 30S ribosomal protein S15 [K02956]
- DM194_01270: 30S ribosomal protein S16 [K02959]
- DM194_01635: 30S ribosomal protein S17 [K02961]
- rpsR (DM194_06545): 30S ribosomal protein S18 [K02963]
- DM194_01610: 30S ribosomal protein S19 [K02965]
- DM194_12460: 30S ribosomal protein S20 [K02968]
- rpsU (DM194_07250): 30S ribosomal protein S21 [K02970]
- DM194_01540: 50S ribosomal protein L1 [K02863]
- DM194_01605: 50S ribosomal protein L2 [K02886]
- DM194_01590: 50S ribosomal protein L3 [K02906]
- DM194_01595: 50S ribosomal protein L4 [K02926]
- DM194_01650: 50S ribosomal protein L5 [K02931]
- DM194_01665: 50S ribosomal protein L6 [K02933]
- DM194_01550: 50S ribosomal protein L7/L12 [K02935]
- DM194_06555: 50S ribosomal protein L9 [K02939]
- DM194_01545: 50S ribosomal protein L10 [K02864]
- rplK (DM194_01535): 50S ribosomal protein L11 [K02867]
- DM194_15335: 50S ribosomal protein L13 [K02871]
- DM194_01640: 50S ribosomal protein L14 [K02874]
- DM194_01685: 50S ribosomal protein L15 [K02876]
- DM194_01625: 50S ribosomal protein L16 [K02878]
- DM194_07015: 50S ribosomal protein L17 [K02879]
- DM194_01670: 50S ribosomal protein L18 [K02881]
- DM194_01285: 50S ribosomal protein L19 [K02884]
- DM194_00150: 50S ribosomal protein L20 [K02887]
- rplU (DM194_08890): 50S ribosomal protein L21 [K02888]
- DM194_01615: 50S ribosomal protein L22 [K02890]
- DM194_01600: 50S ribosomal protein L23 [K02892]
- DM194_01645: 50S ribosomal protein L24 [K02895]
- DM194_07505: 50S ribosomal protein L25 [K02897]
- DM194_08895: 50S ribosomal protein L27 [K02899]
- DM194_00685: 50S ribosomal protein L28 [K02902]
- DM194_01630: 50S ribosomal protein L29 [K02904]
- DM194_01680: 50S ribosomal protein L30 [K02907]
- rpmE (DM194_08860): 50S ribosomal protein L31 [K02909]
- DM194_03290: 50S ribosomal protein L32 [K02911]
- rpmG (DM194_08365): 50S ribosomal protein L33 [K02913]
- DM194_01290: 50S ribosomal protein L34 [K02914]
- DM194_00145: 50S ribosomal protein L35 [K02916]
- DM194_01070: 50S ribosomal protein L36 [K02919]
- DM194_00880: 16S ribosomal RNA [K01977]
- DM194_13215: 23S ribosomal RNA [K01980]
- DM194_14425: 23S ribosomal RNA [K01980]
- DM194_13825: 23S ribosomal RNA [K01980]
- rrf (DM194_00900): 5S ribosomal RNA [K01985]

This pathway is Ribosome - Azospirillum ramasamyi.
KEGG pathway azm03010
Class: Genetic Information Processing > Translation
